Benzoate degradation - Streptomyces globosus
KEGG pathway sgz00362
Organism: Streptomyces globosus (Prokaryotes > Bacteria > Actinomycetota > Streptomyces)
Derived from the reference map by orthology, which does not show that the pathway is active here.
Class: Metabolism > Xenobiotics biodegradation and metabolism

## Reactions
- 2-Oxo-2,3-dihydrofuran-5-acetate => 3-Oxoadipate. 2-Oxo-2,3-dihydrofuran-5-acetate + H2O <=> 3-Oxoadipate (R02991, EC 3.1.1.24). Catalysed by 3-oxoadipate enol-lactonase: C0216_03530.
- Cyclohexane-1-carboxylate => trans-4-Hydroxycyclohexanecarboxylate. Cyclohexane-1-carboxylate + 2 Reduced ferredoxin + Oxygen + 2 H+ <=> trans-4-Hydroxycyclohexanecarboxylate + 2 Oxidized ferredoxin + H2O (R13327, EC 1.14.15.40). Catalysed by 3-phenylpropionate/trans-cinnamate dioxygenase ferredoxin reductase component: C0216_23580, C0216_25070.
- 2-Hydroxymuconate <=> gamma-Oxalocrotonate (R03966, EC 5.3.2.6). Catalysed by 4-oxalocrotonate tautomerase: C0216_07640.
- 3-Oxoadipyl-CoA => Succinyl-CoA + Acetyl-CoA. Succinyl-CoA + Acetyl-CoA <=> CoA + 3-Oxoadipyl-CoA (R00829, EC 2.3.1.16). Catalysed by acetyl-CoA acyltransferase: C0216_08945, C0216_23150, C0216_24520, C0216_24625.
- 2-Carboxy-2,5-dihydro-5-oxofuran-2-acetate <=> 2-Oxo-2,3-dihydrofuran-5-acetate. 2-Carboxy-2,5-dihydro-5-oxofuran-2-acetate <=> 2-Oxo-2,3-dihydrofuran-5-acetate + CO2 (R03470, EC 4.1.1.44). Catalysed by 4-carboxymuconolactone decarboxylase: C0216_07580.
- 3-Hydroxypimeloyl-CoA => 3-Oxopimeloyl-CoA. 3-Hydroxypimeloyl-CoA + NAD+ <=> 3-Oxopimeloyl-CoA + NADH + H+ (R05305, EC 1.1.1.35). Catalysed by 3-hydroxyacyl-CoA dehydrogenase / enoyl-CoA hydratase / 3-hydroxybutyryl-CoA epimerase: C0216_10570.
- 3-Oxopimeloyl-CoA => Glutaryl-CoA. 3-Oxopimeloyl-CoA + CoA <=> Glutaryl-CoA + Acetyl-CoA (R05586, EC 2.3.1.16). Catalysed by acetyl-CoA acyltransferase: C0216_08945, C0216_23150, C0216_24520, C0216_24625.
- Glutaryl-CoA => Crotonoyl-CoA. Glutaryl-CoA + Electron-transferring flavoprotein <=> Crotonoyl-CoA + Reduced electron-transferring flavoprotein + CO2 (R02488, EC 1.3.8.6). Catalysed by glutaryl-CoA dehydrogenase: C0216_22035.
- Crotonoyl-CoA => (S)-3-Hydroxybutanoyl-CoA. (S)-3-Hydroxybutanoyl-CoA <=> Crotonoyl-CoA + H2O (R03026, EC 4.2.1.17). Catalysed by enoyl-CoA hydratase: C0216_06075; 3-hydroxyacyl-CoA dehydrogenase / enoyl-CoA hydratase / 3-hydroxybutyryl-CoA epimerase: C0216_10570.
- (S)-3-Hydroxybutanoyl-CoA => Acetoacetyl-CoA. (S)-3-Hydroxybutanoyl-CoA + NADP+ <=> Acetoacetyl-CoA + NADPH + H+ (R01976, EC 1.1.1.157). Catalysed by 3-hydroxybutyryl-CoA dehydrogenase: C0216_00245, C0216_05730, C0216_10235, C0216_11540, C0216_21380.
- Acetoacetyl-CoA => Acetyl-CoA. 2 Acetyl-CoA <=> CoA + Acetoacetyl-CoA (R00238, EC 2.3.1.16, 2.3.1.9). Catalysed by acetyl-CoA C-acetyltransferase: C0216_23150, C0216_24625, C0216_05800, C0216_10565, C0216_18540, C0216_27275; acetyl-CoA acyltransferase: C0216_08945, C0216_23150, C0216_24520, C0216_24625.
- 4-Methoxybenzoate => 4-Hydroxybenzoate. 4-Methoxybenzoate + Reduced acceptor + Oxygen <=> 4-Hydroxybenzoate + Formaldehyde + Acceptor + H2O (R01306, EC 1.14.99.15). Catalysed by 4-methoxybenzoate monooxygenase (O-demethylating): C0216_11925.
- 3-Hydroxybenzoate => 2,5-Dihydroxybenzoate. 3-Hydroxybenzoate + Oxygen + NADH + H+ <=> 2,5-Dihydroxybenzoate + NAD+ + H2O (R02589, EC 1.14.13.24). Catalysed by 3-hydroxybenzoate 6-monooxygenase: C0216_00455, C0216_00555.

## Compounds on the reference map, across all species
Pyruvate; Acetyl-CoA; Oxaloacetate; Acetaldehyde; Catechol; Succinyl-CoA; Phenol; 4-Hydroxybenzoate; Benzoate; 2,3-Dihydroxybenzoate; 3,4-Dihydroxybenzoate; Acetoacetyl-CoA; Benzoyl-CoA; Glutaryl-CoA; Hydroquinone; 3-Hydroxybenzoate; 2-Hydroxy-2,4-pentadienoate; 2,5-Dihydroxybenzoate; 2-Hydroxymuconate semialdehyde; 3-Oxoadipate; Crotonoyl-CoA; Pimeloyl-CoA; (S)-3-Hydroxybutanoyl-CoA; 3-Carboxy-cis,cis-muconate; 2-Carboxy-2,5-dihydro-5-oxofuran-2-acetate; Benzene; Resorcinol; 2-Maleylacetate; 3-Oxoadipyl-CoA; Glutaconyl-1-CoA; cis,cis-Muconate; 2-Hydroxymuconate; 4-Methoxybenzoate; Benzene-1,2,4-triol; 4-Hydroxybenzoyl-CoA; gamma-Oxalocrotonate; 2-Oxo-2,3-dihydrofuran-5-acetate; 4-Hydroxy-2-oxopentanoate; 2-Pyrone-4,6-dicarboxylate; 3-Hydroxy-cis,cis-muconate; 4-Oxocyclohexanecarboxylate; cis-1,2-Dihydrobenzene-1,2-diol; 4-Carboxy-4-hydroxy-2-oxoadipate; (1E,3E)-4-Hydroxybuta-1,3-diene-1,2,4-tricarboxylate; trans-4-Hydroxycyclohexanecarboxylate; (1E)-4-Oxobut-1-ene-1,2,4-tricarboxylate; 3-Carboxy-2-hydroxymuconate semialdehyde; 4-Carboxy-2-hydroxymuconate semialdehyde; 3-Carboxy-2,5-dihydro-5-oxofuran-2-acetate; 2-Hydroxy-2-hydropyrone-4,6-dicarboxylate; Parapyruvate; 4-Methylene-2-oxoglutarate; (1R,6S)-1,6-Dihydroxycyclohexa-2,4-diene-1-carboxylate; Cyclohexa-1,5-diene-1-carbonyl-CoA; 2-Aminobenzenesulfonate; 3-Sulfocatechol; 3-Hydroxypimeloyl-CoA; 3-Oxopimeloyl-CoA; 6-Carboxyhex-2-enoyl-CoA; 6-Hydroxycyclohex-1-ene-1-carbonyl-CoA; Cyclohexa-2,5-diene-1-carbonyl-CoA; Cyclohexa-1,4-diene-1-carbonyl-CoA; Cyclohex-1-ene-1-carbonyl-CoA; 2-Hydroxycyclohexane-1-carbonyl-CoA; 2-Oxocyclohexane-1-carbonyl-CoA; 6-Oxocyclohex-1-ene-1-carbonyl-CoA; Cyclohexane-1-carboxylate; Cyclohexane-1-carbonyl-CoA; 5-Carboxy-2-pentenoyl-CoA; (S)-5-Oxo-2,5-dihydrofuran-2-acetate; 3,4-Didehydroadipyl-CoA; 3,4-Didehydroadipyl-CoA semialdehyde; 2,3-Epoxy-2,3-dihydrobenzoyl-CoA; 2,6-Dihydroxybenzoate; cis-4-Hydroxycyclohexane-1-carboxylate; 4-Oxocyclohex-2-ene-1-carboxylate; 4-Oxocyclohex-2,5-dienecarboxylate

## Related pathways
- Glycolysis / Gluconeogenesis; Citrate cycle (TCA cycle); Tyrosine metabolism; Phenylalanine metabolism; Aminobenzoate degradation; Folate biosynthesis
